Pathway: ABC transporters - Metallosphaera sedula DSM 5348
KEGG pathway mse02010
Organism: Metallosphaera sedula DSM 5348 (Prokaryotes > Archaea > Thermoproteota > Metallosphaera)
Genes are placed on KEGG's reference pathway by orthology. The organism may not use every step.
Class: Environmental Information Processing > Membrane transport

Interactions and regulation (reference wiring, genes placed by orthology)
* Molybdate/Tungstate is linked to the complex of Msed_1613 [wtpC] + Msed_1781 [wtpB] + Msed_1780 [wtpA] (relation type not given).
* Maltose/Maltodextrin is linked to Msed_1180 [msmX] (relation type not given).
* Galactose oligosaccharide/Cyclomaltodextrin/Maltodextrin is linked to Msed_1180 [msmX] (relation type not given).
* Melibiose/Raffinose/Isomaltotriose is linked to Msed_1180 [msmX] (relation type not given).
* Mannitol/D-Sorbitol is linked to Msed_1180 [msmX] (relation type not given).
* Sucrose/Maltose/alpha,alpha-Trehalose is linked to Msed_1180 [msmX] (relation type not given).
* alpha,alpha-Trehalose is linked to the complex of Msed_1286 [treV] + Msed_1287 [treU] + Msed_1288 [treT] + Msed_1289 [treS] (relation type not given).
* Cellobiose is linked to Msed_1180 [msmX] (relation type not given).
* alpha-1,5-L-Arabinobiose/alpha-1,5-L-Arabinotriose/alpha-1,5-L-Arabinotetraose is linked to Msed_1180 [msmX] (relation type not given).
* Chitobiose is linked to Msed_1180 [msmX] (relation type not given).
* D-Glucose/D-Mannose is linked to Msed_1180 [msmX] (relation type not given).
* Biotin is linked to Msed_0847 [ecfT]/Msed_1034 [ecfT] (relation type not given).

Genes
* Msed_1780: tungstate/molybdate binding protein [K15495]
* Msed_1781: tungstate/molybdate transport system permease protein [K15496]
* Msed_1613: carbohydrate ABC transporter ATP-binding protein, CUT1 family [K15497; EC 7.3.2.5, 7.3.2.6]
* Msed_1180: carbohydrate ABC transporter ATP-binding protein, CUT1 family [K10112; EC 7.5.2.-]
* Msed_1289: trehalose-binding protein [K17311]
* Msed_1288: trehalose ABC transporter membrane protein [K17312]
* Msed_1287: trehalose ABC transporter membrane protein [K17313]
* Msed_1286: trehalose ABC transporter ATP-binding protein [K17314]
* Msed_0847: cobalt transport protein [K16785]
* Msed_1034: cobalt transport protein [K16785]
